Inositol phosphate metabolism - Microbacterium terricola
KEGG pathway mtec00562
Organism: Microbacterium terricola (Prokaryotes > Bacteria > Actinomycetota > Microbacterium)
Projected from a reference pathway through KEGG orthologs, so not all of it need apply to this organism.
Only part of this genome's gene assignments is listed here.
Class: Metabolism > Carbohydrate metabolism

Reactions
- 1D-myo-Inositol 3-phosphate => myo-Inositol. 1D-myo-Inositol 3-phosphate + H2O <=> myo-Inositol + Orthophosphate (R01187, EC 3.1.3.25). Catalysed by myo-inositol-1(or 4)-monophosphatase: OAU46_02960.
- Inositol 1-phosphate => myo-Inositol. Inositol 1-phosphate + H2O <=> myo-Inositol + Orthophosphate (R01185, EC 3.1.3.25). Catalysed by myo-inositol-1(or 4)-monophosphatase: OAU46_02960.
- 3-Oxopropanoate => Acetyl-CoA. 3-Oxopropanoate + CoA + NAD+ <=> Acetyl-CoA + CO2 + NADH + H+ (R00705, EC 1.2.1.18, 1.2.1.27). Catalysed by malonate-semialdehyde dehydrogenase (acetylating) / methylmalonate-semialdehyde dehydrogenase: OAU46_01930, OAU46_12960.
- 3-Oxopropanoate => Acetyl-CoA. 3-Oxopropanoate + CoA + NADP+ <=> Acetyl-CoA + CO2 + NADPH + H+ (R00706, EC 1.2.1.18). Catalysed by malonate-semialdehyde dehydrogenase (acetylating) / methylmalonate-semialdehyde dehydrogenase: OAU46_01930, OAU46_12960.
- Glycerone phosphate => D-Glyceraldehyde 3-phosphate. D-Glyceraldehyde 3-phosphate <=> Glycerone phosphate (R01015, EC 5.3.1.1). Catalysed by triosephosphate isomerase (TIM): tpiA (OAU46_08990).
- myo-Inositol 4-phosphate => myo-Inositol. myo-Inositol 4-phosphate + H2O <=> myo-Inositol + Orthophosphate (R01186, EC 3.1.3.25). Catalysed by myo-inositol-1(or 4)-monophosphatase: OAU46_02960.
